Pathway: Nitrogen metabolism - Lacimicrobium alkaliphilum
KEGG pathway lal00910
Organism: Lacimicrobium alkaliphilum (Prokaryotes > Bacteria > other Gammaproteobacteria > Lacimicrobium)
Projected from a reference pathway through KEGG orthologs, so not all of it need apply to this organism.
Class: Metabolism > Energy metabolism

Dissimilatory nitrate reduction, nitrate => ammonia (module M00530, complete in this genome)
(1) Nitrate => Nitrite. Nitrite + Acceptor + H2O <=> Nitrate + Reduced acceptor (R00798, EC 1.7.99.-). Catalysed by nitrate reductase / nitrite oxidoreductase, alpha subunit: narZ (AT746_06820); nitrate reductase / nitrite oxidoreductase, beta subunit: narH (AT746_06825); assimilatory nitrate reductase catalytic subunit: AT746_08815; nitrate reductase gamma subunit: AT746_06835. Alternatively: Nitrate + Hydroquinone <=> Nitrite + Quinone + H2O (R09497, EC 1.7.5.1). Catalysed by nitrate reductase / nitrite oxidoreductase, alpha subunit: narZ; nitrate reductase / nitrite oxidoreductase, beta subunit: narH; nitrate reductase gamma subunit: AT746_06835.
(2) Nitrite => Ammonia. Ammonia + 3 NAD+ + 2 H2O <=> Nitrite + 3 NADH + 3 H+ (R00787, EC 1.7.1.15). Catalysed by nitrite reductase (NADH) large subunit: AT746_08805; nitrite reductase (NADH) small subunit: AT746_08810.

Further reactions
* Nitric oxide => Nitrous oxide. 2 Nitric oxide + 2 Ferrocytochrome c + 2 H+ <=> Nitrous oxide + 2 Ferricytochrome c + H2O (R00294, EC 1.7.2.5). Catalysed by nitric oxide reductase subunit B: AT746_07075.
* Ammonia => L-Glutamine. ATP + L-Glutamate + Ammonia <=> ADP + Orthophosphate + L-Glutamine (R00253, EC 6.3.1.2). Catalysed by glutamine synthetase: glnA (AT746_00850), AT746_07215, AT746_07235.
* L-Glutamate <=> Ammonia. L-Glutamate + NAD+ + H2O <=> 2-Oxoglutarate + Ammonia + NADH + H+ (R00243, EC 1.4.1.2). Catalysed by glutamate dehydrogenase: AT746_09530.
* L-Glutamate <=> Ammonia. L-Glutamate + NADP+ + H2O <=> 2-Oxoglutarate + Ammonia + NADPH + H+ (R00248, EC 1.4.1.13, 1.4.1.4). Catalysed by glutamate dehydrogenase (NADP+): AT746_00650; glutamate synthase (NADPH) large chain: gltB (AT746_03155); glutamate synthase (NADPH) small chain: AT746_03150.
* L-Glutamine => L-Glutamate. 2 L-Glutamate + NADP+ <=> L-Glutamine + 2-Oxoglutarate + NADPH + H+ (R00114, EC 1.4.1.13). Catalysed by glutamate synthase (NADPH) large chain: gltB; glutamate synthase (NADPH) small chain: AT746_03150.
* CO2 => HCO3-. HCO3- + H+ <=> CO2 + H2O (R10092, EC 4.2.1.1). Catalysed by carbonic anhydrase: AT746_19265.
* 2-Nitropropane => Nitrite. Ethylnitronate + Oxygen + Reduced FMN <=> Acetaldehyde + Nitrite + FMN + H2O (R00025, EC 1.13.12.16). Catalysed by nitronate monooxygenase: AT746_17475.

Other genes on the map
* AT746_06965: MFS transporter [K02575]
* AT746_07000: MFS transporter [K02575]
* AT746_07010: MFS transporter [K02575]
* AT746_07020: antiporter [K02575]
* AT746_08795: MFS transporter [K02575]

Modules complete in this genome
* Dissimilatory nitrate reduction, nitrate => ammonia (M00530)
